Organism: Massiliimalia timonensis. Proteins placed by automatic annotation (unreviewed entries).

Sub-pathway: D-ribose 5-phosphate from beta-D-ribopyranose
Step 1 of 2: D-ribose pyranase (EC 5.4.99.62). Genes: rbsD (H8702_05245, A0A8J6TRB4)
  beta-D-ribopyranose = beta-D-ribofuranose [RHEA:25432]
Step 2 of 2: ribokinase (EC 2.7.1.15). Genes: rbsK (H8702_05230, A0A8J6PBT3), rbsK (H8702_11235, A0A8J6PF17), rbsK (H8702_09005, A0A8J6PFA2)
  D-ribose + ATP = D-ribose 5-phosphate + ADP + H(+) [RHEA:13697]

Pathway: D-ribose degradation (carbohydrate metabolism) in Massiliimalia timonensis.
